Phenylalanine metabolism - Leptothrix cholodnii
KEGG pathway lch00360
Organism: Leptothrix cholodnii (Prokaryotes > Bacteria > Betaproteobacteria > Leptothrix)
Derived from the reference map by orthology, which does not show that the pathway is active here.
Class: Metabolism > Amino acid metabolism

Phenylacetate degradation, phenylaxetate => acetyl-CoA/succinyl-CoA (module M00878, partly present):
(1) Phenylacetic acid => Phenylacetyl-CoA. ATP + Phenylacetic acid + CoA <=> AMP + Diphosphate + Phenylacetyl-CoA (R02539, EC 6.2.1.30). Catalysed by phenylacetate-CoA ligase: Lcho_2403.
(2) Phenylacetyl-CoA => 2-(1,2-Epoxy-1,2-dihydrophenyl)acetyl-CoA. Phenylacetyl-CoA + Oxygen + NADPH + H+ <=> 2-(1,2-Epoxy-1,2-dihydrophenyl)acetyl-CoA + H2O + NADP+ (R09838, EC 1.14.13.149). Catalysed by ring-1,2-phenylacetyl-CoA epoxidase subunit PaaA: Lcho_3574; ring-1,2-phenylacetyl-CoA epoxidase subunit PaaB: Lcho_3573; ring-1,2-phenylacetyl-CoA epoxidase subunit PaaC: Lcho_3572; ring-1,2-phenylacetyl-CoA epoxidase subunit PaaD: Lcho_3571; ring-1,2-phenylacetyl-CoA epoxidase subunit PaaE: Lcho_3569.
(3) 2-(1,2-Epoxy-1,2-dihydrophenyl)acetyl-CoA <=> 2-Oxepin-2(3H)-ylideneacetyl-CoA (R09837, EC 5.3.3.18). Catalysed by 2-(1,2-epoxy-1,2-dihydrophenyl)acetyl-CoA isomerase: Lcho_2405.
(4) 2-Oxepin-2(3H)-ylideneacetyl-CoA => 3-Oxo-5,6-dehydrosuberyl-CoA semialdehyde. 2-Oxepin-2(3H)-ylideneacetyl-CoA + H2O <=> 3-Oxo-5,6-dehydrosuberyl-CoA semialdehyde (R09836, EC 3.3.2.12). Catalysed by oxepin-CoA hydrolase / 3-oxo-5,6-dehydrosuberyl-CoA semialdehyde dehydrogenase: Lcho_3568.
(5) 3-Oxo-5,6-dehydrosuberyl-CoA semialdehyde => 3-Oxo-5,6-dehydrosuberyl-CoA. 3-Oxo-5,6-dehydrosuberyl-CoA semialdehyde + NADP+ + H2O <=> 3-Oxo-5,6-dehydrosuberyl-CoA + NADPH + H+ (R09820, EC 1.2.1.91). Catalysed by oxepin-CoA hydrolase / 3-oxo-5,6-dehydrosuberyl-CoA semialdehyde dehydrogenase: Lcho_3568.
(6) 3-Oxo-5,6-dehydrosuberyl-CoA => 5-Carboxy-2-pentenoyl-CoA. 3-Oxo-5,6-dehydrosuberyl-CoA + CoA <=> 5-Carboxy-2-pentenoyl-CoA + Acetyl-CoA (R09839, EC 2.3.1.223). Catalysed by 2-(1,2-epoxy-1,2-dihydrophenyl)acetyl-CoA isomerase: Lcho_2405.
(7) 5-Carboxy-2-pentenoyl-CoA => (3S)-3-Hydroxyadipyl-CoA. 5-Carboxy-2-pentenoyl-CoA + H2O <=> (3S)-3-Hydroxyadipyl-CoA (R06942, EC 4.2.1.17). Catalysed by enoyl-CoA hydratase: Lcho_0266.
(8) (3S)-3-Hydroxyadipyl-CoA => 3-Oxoadipyl-CoA. (3S)-3-Hydroxyadipyl-CoA + NAD+ <=> 3-Oxoadipyl-CoA + NADH + H+ (R06941, EC 1.1.1.157). Catalysed by 3-hydroxybutyryl-CoA dehydrogenase: Lcho_1197, Lcho_3629, Lcho_3663.
(9) 3-Oxoadipyl-CoA => Succinyl-CoA. Reaction R00829. No gene is listed for this step.

Further reactions:
trans-Cinnamate => cis-3-(3-Carboxyethenyl)-3,5-cyclohexadiene-1,2-diol. trans-Cinnamate + Oxygen + NADH + H+ <=> cis-3-(3-Carboxyethenyl)-3,5-cyclohexadiene-1,2-diol + NAD+ (R06783, EC 1.14.12.19). Catalysed by 3-phenylpropionate/trans-cinnamate dioxygenase ferredoxin reductase component: Lcho_3288; 3-phenylpropionate/trans-cinnamate dioxygenase ferredoxin component: Lcho_2166, Lcho_3303.
trans-3-Hydroxycinnamate => trans-2,3-Dihydroxycinnamate. trans-3-Hydroxycinnamate + Oxygen + NADH + H+ <=> trans-2,3-Dihydroxycinnamate + H2O + NAD+ (R06787, EC 1.14.13.127). Catalysed by 3-(3-hydroxy-phenyl)propionate hydroxylase: Lcho_4300.
3-(3-Hydroxyphenyl)propanoic acid => 3-(2,3-Dihydroxyphenyl)propanoate. 3-(3-Hydroxyphenyl)propanoic acid + Oxygen + NADH + H+ <=> 3-(2,3-Dihydroxyphenyl)propanoate + H2O + NAD+ (R06786, EC 1.14.13.127). Catalysed by 3-(3-hydroxy-phenyl)propionate hydroxylase: Lcho_4300.
Phenylpropanoate => cis-3-(Carboxy-ethyl)-3,5-cyclo-hexadiene-1,2-diol. Phenylpropanoate + Oxygen + NADH + H+ <=> cis-3-(Carboxy-ethyl)-3,5-cyclo-hexadiene-1,2-diol + NAD+ (R06782, EC 1.14.12.19). Catalysed by 3-phenylpropionate/trans-cinnamate dioxygenase ferredoxin reductase component: Lcho_3288; 3-phenylpropionate/trans-cinnamate dioxygenase ferredoxin component: Lcho_2166, Lcho_3303.
Phenylacetyl-CoA => Phenylacetic acid. Phenylacetyl-CoA + H2O <=> Phenylacetic acid + CoA (R09840, EC 3.1.2.-). Catalysed by acyl-CoA thioesterase: Lcho_2404.
Phenylpyruvate <=> L-Phenylalanine. L-Phenylalanine + 2-Oxoglutarate <=> Phenylpyruvate + L-Glutamate (R00694, EC 2.6.1.57, 2.6.1.9). Catalysed by histidinol-phosphate aminotransferase: Lcho_1588; aromatic-amino-acid transaminase: Lcho_0924, Lcho_1051.
D-Phenylalanine => Phenylpyruvate. D-Phenylalanine + H2O + Quinone <=> Phenylpyruvate + Ammonia + Hydroquinone (R01374, EC 1.4.5.1). Catalysed by D-amino-acid dehydrogenase: Lcho_0948, Lcho_2380, Lcho_2852.
Phenylpyruvate => 2-Hydroxyphenylacetate. Phenylpyruvate + Oxygen <=> 2-Hydroxyphenylacetate + CO2 (R01372, EC 1.13.11.27). Catalysed by 4-hydroxyphenylpyruvate dioxygenase: Lcho_0434, Lcho_2042, Lcho_3691.
D-Phenylalanine <=> Phenylpyruvate. D-Phenylalanine + 2-Oxoglutarate <=> Phenylpyruvate + D-Glutamate (R01582, EC 2.6.1.21). Catalysed by D-alanine transaminase: Lcho_4238.
L-Phenylalanine => 2-Phenylacetamide. L-Phenylalanine + Oxygen <=> 2-Phenylacetamide + CO2 (R00698, EC 1.11.1.21). Catalysed by catalase-peroxidase: Lcho_0281.
Phenethylamine <=> Phenylacetaldehyde. Phenethylamine + Oxygen + H2O <=> Phenylacetaldehyde + Ammonia + Hydrogen peroxide (R02613, EC 1.4.3.4). Catalysed by monoamine oxidase: Lcho_1418.
L-Phenylalanine => L-Tyrosine. Tetrahydrobiopterin + L-Phenylalanine + Oxygen <=> Dihydrobiopterin + L-Tyrosine + H2O (R01795, EC 1.14.16.1). Catalysed by phenylalanine-4-hydroxylase: Lcho_2046.
